Amino sugar and nucleotide sugar metabolism in Burkholderia sp. (strain CCGE1003)
Subsystem of Path2Models BMID000000141562, a genome-scale metabolic model of Burkholderia sp. (strain CCGE1003). It holds 33 reactions and 55 genes.
The model assigns no subsystems; reactions are grouped by the KEGG pathway of their KEGG reaction, so a group may be only a fragment of its pathway. Arrows are two-way because the pipeline did not curate directions.

1. GDP-L-fucose:NADP+ 4-oxidoreductase (3,5-epimerizing), EC 1.1.1.271
   H(+) + GDP-4-dehydro-6-deoxy-alpha-D-mannose(2-) + NADPH <-> GDP-beta-L-fucose(2-) + NADP(+)  (intracellular)
   Genes: BC1003_0551
   KEGG R05692

2. UDP-N-acetylmuramate:NADP+ oxidoreductase, EC 1.1.1.158
   H(+) + UDP-N-acetyl-3-O-(1-carboxylatovinyl)-alpha-D-glucosamine + NADPH <-> NADP(+) + UDP-N-acetyl-alpha-D-muramate  (intracellular)
   Genes: BC1003_2793 or MetaCyc_GBXV_2843_MONOMER
   KEGG R03192

3. CDP-4-dehydro-3,6-dideoxy-D-glucose:NADP+ 3-oxydoreductase, EC 1.17.1.1
   H(+) + CDP-4-dehydro-6-deoxy-D-glucose(2-) + NADPH <-> CDP-4-dehydro-3,6-dideoxy-D-glucose(2-) + H2O + NADP(+)  (intracellular)
   Genes: BC1003_2722
   KEGG R03392

4. CDP-4-dehydro-3,6-dideoxy-D-glucose:NAD+ 3-oxydoreductase, EC 1.17.1.1
   H(+) + NADH(2-) + CDP-4-dehydro-6-deoxy-D-glucose(2-) <-> CDP-4-dehydro-3,6-dideoxy-D-glucose(2-) + H2O + NAD(+)  (intracellular)
   Genes: BC1003_2722
   KEGG R03391

5. UDP-glucose:NAD+ 6-oxidoreductase, EC 1.1.1.22
   H2O + UDP-D-glucose(2-) + 2 NAD(+) <-> 3 H(+) + 2 NADH(2-) + UDP-alpha-D-glucuronate(3-)  (intracellular)
   Genes: BC1003_1670 or BC1003_2596
   KEGG R00286

6. UDP-N-acetylmuramate:NADP+ oxidoreductase, EC 1.1.1.158
   H(+) + NADH(2-) + UDP-N-acetyl-3-O-(1-carboxylatovinyl)-alpha-D-glucosamine <-> UDP-N-acetyl-alpha-D-muramate + NAD(+)  (intracellular)
   Genes: BC1003_2793
   KEGG R03191

7. GDP-mannose 4,6-hydro-lyase (GDP-4-dehydro-6-deoxy-D-mannose-forming), EC 4.2.1.47
   H2O + GDP-4-dehydro-6-deoxy-alpha-D-mannose(2-) <-> GDP-alpha-D-mannose  (intracellular)
   Genes: BC1003_0550 or BC1003_1679 or MetaCyc_GBXV_555_MONOMER or MetaCyc_GBXV_1705_MONOMER
   KEGG R00888

8. GTP:alpha-D-mannose-1-phosphate guanylyltransferase, EC 2.7.7.13
   H(+) + GTP + alpha-D-mannose 1-phosphate(2-) <-> diphosphate(3-) + GDP-alpha-D-mannose  (intracellular)
   Genes: BC1003_0546 or BC1003_0773 or BC1003_1668 or BC1003_3966 or MetaCyc_GBXV_551_MONOMER or MetaCyc_GBXV_778_MONOMER or MetaCyc_GBXV_1694_MONOMER
   KEGG R00885

9. GDP:D-mannose-1-phosphate guanylyltransferase, EC 2.7.7.22
   H(+) + GDP-alpha-D-mannose + phosphate <-> H(+) + GDP(2-) + alpha-D-mannose 1-phosphate(2-)  (intracellular)
   Genes: BC1003_0546 or BC1003_0773 or BC1003_1668 or BC1003_3966 or MetaCyc_GBXV_551_MONOMER or MetaCyc_GBXV_778_MONOMER or MetaCyc_GBXV_1694_MONOMER
   KEGG R00883

10. D-mannose 6-phosphate 1,6-phosphomutase, EC 5.4.2.8
   alpha-D-mannose 1-phosphate(2-) <-> D-mannopyranose 6-phosphate(2-)  (intracellular)
   Genes: BC1003_0802 or MetaCyc_GBXV_807_MONOMER
   KEGG R01818

11. D-mannose-6-phosphate aldose-ketose-isomerase, EC 5.3.1.8
   beta-D-fructofuranose 6-phosphate(2-) <-> D-mannopyranose 6-phosphate(2-)  (intracellular)
   Genes: BC1003_0546 or BC1003_1668 or BC1003_3966 or BC1003_4651 or MetaCyc_GBXV_551_MONOMER or MetaCyc_GBXV_778_MONOMER or MetaCyc_GBXV_1694_MONOMER or MetaCyc_GBXV_4035_MONOMER
   KEGG R00772, R01819

12. UTP:alpha-D-glucose-1-phosphate uridylyltransferase, EC 2.7.7.9
   H(+) + diphosphate(3-) + UDP-D-glucose(2-) <-> H(+) + UTP (3-) + alpha-D-glucose 1-phosphate(2-)  (intracellular)
   Genes: BC1003_1688 or BC1003_2416 or MetaCyc_GBXV_4947_MONOMER or MetaCyc_GBXV_1714_MONOMER or MetaCyc_GBXV_2451_MONOMER
   KEGG R00289

13. alpha-D-Glucose 1-phosphate 1,6-phosphomutase, EC 5.4.2.10, 5.4.2.2, 5.4.2.5, 5.4.2.6, 5.4.2.8
   alpha-D-glucose 6-phosphate(2-) <-> alpha-D-glucose 1-phosphate(2-)  (intracellular)
   Genes: BC1003_0802 or MetaCyc_GBXV_807_MONOMER
   KEGG R00959

14. ATP:alpha-D-glucose-1-phosphate adenylyltransferase, EC 2.7.7.27
   H(+) + ATP + alpha-D-glucose 1-phosphate(2-) <-> diphosphate(3-) + ADP-D-glucose  (intracellular)
   Genes: BC1003_2173 or MetaCyc_GBXV_2199_MONOMER
   KEGG R00948

15. UTP:N-acetyl-alpha-D-glucosamine-1-phosphate uridylyltransferase, EC 2.7.7.23
   H(+) + diphosphate(3-) + UDP-N-acetyl-alpha-D-glucosamine(2-) <-> H(+) + UTP (3-) + N-acetyl-alpha-D-glucosamine 1-phosphate(2-)  (intracellular)
   Genes: BC1003_3292 or MetaCyc_GBXV_3360_MONOMER
   KEGG R00416

16. Acetyl-CoA:D-glucosamine-1-phosphate N-acetyltransferase, EC 2.3.1.157
   H(+) + CoA + N-acetyl-alpha-D-glucosamine 1-phosphate(2-) <-> acetyl-CoA(4-) + alpha-D-glucosamine 1-phosphate(1-)  (intracellular)
   Genes: BC1003_3292 or MetaCyc_GBXV_3360_MONOMER
   KEGG R05332

17. acetyl-CoA:D-glucosamine-6-phosphate N-acetyltransferase, EC 2.3.1.4
   H(+) + CoA + N-acetyl-D-glucosamine 6-phosphate <-> acetyl-CoA(4-) + 2-ammonio-2-deoxy-D-glucopyranose 6-phosphate(1-)  (intracellular)
   Genes: BC1003_0294
   KEGG R02058

18. L-glutamine:D-fructose-6-phosphate isomerase (deaminating), EC 2.6.1.16
   L-glutamine zwitterion + beta-D-fructofuranose 6-phosphate(2-) <-> 2-ammonio-2-deoxy-D-glucopyranose 6-phosphate(1-) + L-glutamate  (intracellular)
   Genes: BC1003_0295 or BC1003_3291 or MetaCyc_GBXV_5676_MONOMER or MetaCyc_GBXV_298_MONOMER or MetaCyc_GBXV_3359_MONOMER
   KEGG R00768

19. N-Acetyl-D-glucosamine-6-phosphate amidohydrolase, EC 3.5.1.25
   H2O + N-acetyl-D-glucosamine 6-phosphate <-> acetate + 2-ammonio-2-deoxy-D-glucopyranose 6-phosphate(1-)  (intracellular)
   Genes: BC1003_0294 or MetaCyc_GBXV_297_MONOMER
   KEGG R02059

20. D-Glucosamine 1-phosphate 1,6-phosphomutase, EC 5.4.2.10, 5.4.2.2
   alpha-D-glucosamine 1-phosphate(1-) <-> 2-ammonio-2-deoxy-D-glucopyranose 6-phosphate(1-)  (intracellular)
   Genes: BC1003_2469 or MetaCyc_GBXV_2506_MONOMER
   KEGG R02060

21. D-glucosamine-6-phosphate aminohydrolase (ketol isomerizing), EC 3.5.99.6
   H2O + 2-ammonio-2-deoxy-D-glucopyranose 6-phosphate(1-) <-> NH4(+) + beta-D-fructofuranose 6-phosphate(2-)  (intracellular)
   Genes: BC1003_0295 or BC1003_3291
   KEGG R00765

22. alpha-D-Glucose 6-phosphate ketol-isomerase, EC 5.3.1.9
   beta-D-fructofuranose 6-phosphate(2-) <-> alpha-D-glucose 6-phosphate(2-)  (intracellular)
   Genes: BC1003_1630 or MetaCyc_GBXV_1656_MONOMER
   KEGG R02740

23. ATP:alpha-D-glucose 6-phosphotransferase, EC 2.7.1.1, 2.7.1.2
   H(+) + alpha-D-glucose 6-phosphate(2-) + ADP <-> ATP + alpha-D-glucose  (intracellular)
   Genes: BC1003_0884 or BC1003_4794
   KEGG R01786

24. Polyphosphate:D-glucose 6-phosphotransferase, EC 2.7.1.63
   an oligophosphate + alpha-D-glucose <-> an oligophosphate + alpha-D-glucose 6-phosphate(2-)  (intracellular)
   Genes: BC1003_4794 or BC1003_0884
   KEGG R02189

25. ATP:D-fructose 6-phosphotransferase, EC 2.7.1.1, 2.7.1.4
   H(+) + ADP + beta-D-fructofuranose 6-phosphate(2-) <-> beta-D-fructofuranose + ATP  (intracellular)
   Genes: BC1003_0173
   KEGG R00760, R00867

26. UDP-glucose:alpha-D-galactose-1-phosphate uridylyltransferase, EC 2.7.7.12
   alpha-D-galactose 1-phosphate(2-) + UDP-D-glucose(2-) <-> alpha-D-glucose 1-phosphate(2-) + UDP-alpha-D-galactose  (intracellular)
   KEGG R00955

27. UDP-glucose 4-epimerase, EC 5.1.3.2
   UDP-D-glucose(2-) <-> UDP-alpha-D-galactose  (intracellular)
   Genes: BC1003_0769 or BC1003_0775 or BC1003_0798 or MetaCyc_GBXV_803_MONOMER
   KEGG R00291

28. UDP-N-acetyl-D-glucosamine 2-epimerase, EC 3.2.1.-, 3.2.1.183, 5.1.3.14
   H2O + UDP-N-acetyl-alpha-D-glucosamine(2-) <-> H(+) + UDP + N-acetyl-alpha-D-mannosamine  (intracellular)
   Genes: BC1003_2200 or MetaCyc_GBXV_2226_MONOMER
   KEGG R00414

29. UDP-4-deoxy-4-formamido-L-arabinose:undecaprenyl-phosphate 4-deoxy-4-formamido-L-arabinosyltransferase, EC 2.4.2.-, 2.7.8.30, 2.7.8.-
   UDP-4-deoxy-4-formamido-beta-L-arabinose + ditrans,octacis-undecaprenyl phosphate <-> 4-deoxy-4-formamido-alpha-L-arabinopyranosyl di-trans,octa-cis-undecaprenyl phosphate + UDP  (intracellular)
   Genes: BC1003_1514
   KEGG R07661

30. UDP-N-acetyl-D-glucosamine 2-epimerase, EC 5.1.3.14
   UDP-N-acetyl-alpha-D-glucosamine(2-) <-> UDP-N-acetyl-alpha-D-mannosamine  (intracellular)
   Genes: BC1003_2200 or MetaCyc_GBXV_2226_MONOMER
   KEGG R00420

31. Phosphoenolpyruvate:UDP-N-acetyl-D-glucosamine 1-carboxyvinyl-transferase, EC 2.5.1.7
   UDP-N-acetyl-alpha-D-glucosamine(2-) + phosphoenolpyruvate <-> UDP-N-acetyl-3-O-(1-carboxylatovinyl)-alpha-D-glucosamine + phosphate  (intracellular)
   Genes: BC1003_3162 or MetaCyc_GBXV_3221_MONOMER
   KEGG R00660

32. chitobiose N-acetylglucosaminohydrolase, EC 3.2.1.52
   N,N'-diacetylchitobiose + H2O <-> 2 N-acetyl-D-glucosamine  (intracellular)
   Genes: BC1003_2502
   KEGG R00022, R06141

33. Protein-N(pai)-phosphohistidine:sugar N(pai)-phosphotransferase, EC 2.7.1.69
   2 H(+) + N-acetyl-D-glucosamine 6-phosphate + Protein histidine <-> N-acetyl-D-glucosamine + Protein N(pi)-phospho-L-histidine  (intracellular)
   Genes: BC1003_0297
   KEGG R05199

Genes: BC1003_1630, MetaCyc_GBXV_1656_MONOMER, BC1003_0802, MetaCyc_GBXV_807_MONOMER, BC1003_0884, BC1003_4794, BC1003_1688, BC1003_2416, MetaCyc_GBXV_4947_MONOMER, MetaCyc_GBXV_1714_MONOMER, MetaCyc_GBXV_2451_MONOMER, BC1003_1670, BC1003_2596, BC1003_0173, BC1003_0546, BC1003_1668, BC1003_3966, BC1003_4651, MetaCyc_GBXV_551_MONOMER, MetaCyc_GBXV_778_MONOMER, MetaCyc_GBXV_1694_MONOMER, MetaCyc_GBXV_4035_MONOMER, BC1003_0551, BC1003_0550, BC1003_1679, MetaCyc_GBXV_555_MONOMER, MetaCyc_GBXV_1705_MONOMER, BC1003_0773, BC1003_0769, BC1003_0775, BC1003_0798, MetaCyc_GBXV_803_MONOMER, BC1003_0295, BC1003_3291, MetaCyc_GBXV_5676_MONOMER, MetaCyc_GBXV_298_MONOMER, MetaCyc_GBXV_3359_MONOMER, BC1003_2173, MetaCyc_GBXV_2199_MONOMER, BC1003_3292, MetaCyc_GBXV_3360_MONOMER, BC1003_2200, MetaCyc_GBXV_2226_MONOMER, BC1003_0294, MetaCyc_GBXV_297_MONOMER, BC1003_2469, MetaCyc_GBXV_2506_MONOMER, BC1003_1514, BC1003_3162, MetaCyc_GBXV_3221_MONOMER, BC1003_2793, MetaCyc_GBXV_2843_MONOMER, BC1003_2502, BC1003_0297, BC1003_2722